One subsystem of EMBL GEMs Burkholderia gladioli ATCC 10248, a genome-scale metabolic model of Burkholderia gladioli ATCC 10248: 3 reactions and 4 genes.
The model file names no subsystems; reactions are grouped by the subsystem or pathway that their identifiers have in BiGG, VMH, KEGG or MetaCyc, so a group may be only a fragment of its pathway.

1. Pyruvate carboxylase, EC 6.4.1.1
   ATP + Bicarbonate + Pyruvate => ADP + H+ + Oxaloacetate + Phosphate  (cytosol)
   Genes: WP_036053119.1

2. Pyruvate dehydrogenase (dihydrolipoamide dehydrogenase) reversible, EC 1.8.1.4
   NAD+ + Dihydrolipoamide => H+ + NADH + Lipoamide  (cytosol)
   Genes: JKG63_RS13475 or WP_036051756.1

3. Oxoglutarate dehydrogenase (lipoamide), EC 1.2.4.2
   2-Oxoglutarate + H+ + Lipoamide <=> CO2 + S Succinyldihydrolipoamide  (cytosol)
   Genes: JKG63_RS08295

Genes: JKG63_RS08295, WP_036053119.1, JKG63_RS13475, WP_036051756.1

Subsystem: TCA cycle